5-phospho-alpha-D-ribose 1-diphosphate biosynthesis in Providencia stuartii

Class: Metabolic intermediate biosynthesis. Proteins placed by automatic annotation (unreviewed entries).

Sub-pathway: 5-phospho-alpha-D-ribose 1-diphosphate from D-ribose 5-phosphate (route I)
Step 1 of 1: ribose-phosphate diphosphokinase (EC 2.7.6.1). Genes: prs (A3Q29_09365, A0A1S1HKD0)
  D-ribose 5-phosphate + ATP = 5-phospho-alpha-D-ribose 1-diphosphate + AMP + H(+) [RHEA:15609]

Not placed at a step:
Member: phosphopentomutase (EC 5.4.2.7). Genes: deoB (A3Q29_03715, A0A1S1HTV5)
  alpha-D-ribose 1-phosphate = D-ribose 5-phosphate [RHEA:18793]
  2-deoxy-alpha-D-ribose 1-phosphate = 2-deoxy-D-ribose 5-phosphate [RHEA:27658]
